A KEGG organism pathway
Organism: Taylorella asinigenitalis MCE3 (Prokaryotes > Bacteria > Betaproteobacteria > Taylorella)
The steps and any description are KEGG's general ones. This genome's genes are matched to them by orthology.

[Genes]
- TASI_0196: Serine acetyltransferase [K00640; EC 2.3.1.30]

Name of this pathway: Exopolysaccharide biosynthesis - Taylorella asinigenitalis MCE3
KEGG pathway tas00543
Class: Metabolism > Glycan biosynthesis and metabolism
